A KEGG organism pathway
Organism: Streptococcus oralis (Prokaryotes > Bacteria > Bacilli > Streptococcus)
Derived from the reference map by orthology, which does not show that the pathway is active here.

Reaction sequence 1
1. UDP-N-acetyl-alpha-D-glucosamine => UDP-2-acetamido-4-dehydro-2,6-dideoxyglucose. UDP-N-acetyl-alpha-D-glucosamine <=> UDP-2-acetamido-4-dehydro-2,6-dideoxyglucose + H2O (R10266, EC 4.2.1.135). Catalysed by UDP-N-acetylglucosamine 4,6-dehydratase: capD (SOR_1861).
2. UDP-2-acetamido-4-dehydro-2,6-dideoxyglucose => UDP-2-acetamido-4-amino-2,4,6-trideoxy-D-galactose. UDP-2-acetamido-4-dehydro-2,6-dideoxyglucose + L-Glutamate <=> UDP-2-acetamido-4-amino-2,4,6-trideoxy-D-galactose + 2-Oxoglutarate (R13442, EC 2.6.1.-). Catalysed by UDP-4-amino-4,6-dideoxy-N-acetyl-beta-L-altrosamine / UDP-2-acetamido-4-dehydro-2,6-dideoxyglucose transaminase: SOR_0469.

Further reactions
- dTDP-4-dehydro-beta-L-rhamnose => dTDP-L-rhamnose. dTDP-L-rhamnose + NADP+ <=> dTDP-4-dehydro-beta-L-rhamnose + NADPH + H+ (R02777, EC 1.1.1.133). Catalysed by dTDP-4-dehydrorhamnose reductase: SOR_1644.
- UDP-N-acetyl-alpha-D-glucosamine <=> UDP-N-acetyl-D-mannosamine (R00420, EC 5.1.3.14). Catalysed by UDP-N-acetylglucosamine 2-epimerase (non-hydrolysing): SOR_0645.
- N-Acetylneuraminate => N-Acetyl-D-mannosamine. N-Acetylneuraminate <=> N-Acetyl-D-mannosamine + Pyruvate (R01811, EC 4.1.3.3). Catalysed by N-acetylneuraminate lyase: SOR_0557.
- D-Glucose 1-phosphate <=> UDP-glucose. UTP + D-Glucose 1-phosphate <=> Diphosphate + UDP-glucose (R00289, EC 2.7.7.9). Catalysed by UTP--glucose-1-phosphate uridylyltransferase: galU (SOR_0132).
- N-Acetyl-alpha-D-glucosamine 1-phosphate => UDP-N-acetyl-alpha-D-glucosamine. UTP + N-Acetyl-alpha-D-glucosamine 1-phosphate <=> Diphosphate + UDP-N-acetyl-alpha-D-glucosamine (R00416, EC 2.7.7.23). Catalysed by bifunctional UDP-N-acetylglucosamine pyrophosphorylase / glucosamine-1-phosphate N-acetyltransferase: gcaD (SOR_1107).

This pathway is O-Antigen nucleotide sugar biosynthesis - Streptococcus oralis.
KEGG pathway sor00541
Class: Metabolism > Glycan biosynthesis and metabolism

Modules complete in this genome
- UDP-D-FucNAc4N biosynthesis, UDP-GlcNAc => UDP-D-FucNAc4N (M01037)
